Organism: Tsuneonella aeria. Proteins placed by automatic annotation (unreviewed entries).

Sub-pathway: L-valine from pyruvate
Step 1 of 4: acetolactate synthase (EC 2.2.1.6). Genes: ilvB (GRI40_02075, A0A6I4TBG1), ilvN (GRI40_02070, A0A6I4TBM7)
  2 pyruvate + H(+) = (2S)-2-acetolactate + CO2 [RHEA:25249]
Step 2 of 4: ketol-acid reductoisomerase (NADP(+)) (EC 1.1.1.86); ketol-acid reductoisomerase [NAD(P)(+)] (EC 1.1.1.383). Genes: ilvC (GRI40_02065, A0A6I4TCR0)
  (2R)-2,3-dihydroxy-3-methylbutanoate + NADP(+) = (2S)-2-acetolactate + NADPH + H(+) [RHEA:22068]
  (2R,3R)-2,3-dihydroxy-3-methylpentanoate + NADP(+) = (S)-2-ethyl-2-hydroxy-3-oxobutanoate + NADPH + H(+) [RHEA:13493]
Step 3 of 4: dihydroxy-acid dehydratase (EC 4.2.1.9). Genes: ilvD (GRI40_02895, A0A6I4T9C9)
  (2R)-2,3-dihydroxy-3-methylbutanoate = 3-methyl-2-oxobutanoate + H2O [RHEA:24809]
  (2R,3R)-2,3-dihydroxy-3-methylpentanoate = (S)-3-methyl-2-oxopentanoate + H2O [RHEA:27694]
Step 4 of 4: branched-chain-amino-acid transaminase (EC 2.6.1.42). Genes: GRI40_13370 (A0A6I4TGB0)
  L-leucine + 2-oxoglutarate = 4-methyl-2-oxopentanoate + L-glutamate [RHEA:18321]
  L-valine + 2-oxoglutarate = 3-methyl-2-oxobutanoate + L-glutamate [RHEA:24813]
  L-isoleucine + 2-oxoglutarate = (S)-3-methyl-2-oxopentanoate + L-glutamate [RHEA:24801]

Pathway: L-valine biosynthesis (amino-acid biosynthesis) in Tsuneonella aeria.
